MapMan bin: Coenzyme metabolism > iron-sulfur cluster assembly machinery > mitochondrial ISC system > transfer phase > chaperone (HSCA)
Species: Elaeis guineensis
Database: MapMan bin assignment (PLAZA 5.0)
Identifier: 7.11.2.2.5
Parent bin: Coenzyme metabolism > iron-sulfur cluster assembly machinery > mitochondrial ISC system > transfer phase

Genes assigned to this bin (5):
p5.00_sc00004_p0060 p5.00_sc00080_p0018 p5.00_sc00016_p0195 p5.00_sc00002_p0296 p5.00_sc00002_p0295
